Ubiquinone biosynthesis in Nitratidesulfovibrio vulgaris Hildenborough

Genome GCF_000195755.1 (Thermodesulfobacteriota); 4 of 9 orthologous groups present.

- UbiA, 4-hydroxybenzoate polyprenyltransferase (COG0382; EC 2.5.1.39): DVU_RS04605 (WP_014524298.1, 287 aa)
- UbiD, 3-polyprenyl-4-hydroxybenzoate decarboxylase catalytic subunit (COG0043; EC 4.1.1.98): DVU_RS10885 (WP_014524500.1, 626 aa)
- UbiX, 3-polyprenyl-4-hydroxybenzoate decarboxylase partner subunit (COG0163; EC 2.5.1.129): DVU_RS15550 (WP_010940563.1, 187 aa)
- UbiG, 2-polyprenyl-6-hydroxyphenol methylase (COG2227; EC 2.1.1.222): DVU_RS14115 (WP_014524597.1, 377 aa), DVU_RS14190 (WP_010940276.1, 343 aa), DVU_RS16225 (WP_014524669.1, 178 aa)
Not found in this genome: UbiC (COG3161), UbiH (COG0654), AarF (COG0661), COQ7 (COG2941), COQ4 (COG5031)
